Organism: Danio rerio

Inferred computationally, by protein orthology, from the curated human pathway; names of forms and residue numbers follow that pathway's proteins.

Steps (the source gives no order):

1. FGFRL1 dimer binds FGFs
Inputs: HS [extracellular region] + 2 FGFRL1-binding FGFs [extracellular region] + FGFRL1 dimer [plasma membrane]
Outputs: FGFRL1-binding FGFs:FGFRL1 dimer [plasma membrane]
Where:
  HS = heparan sulfate
  FGFRL1-binding FGFs = any of FGF3, FGF4, fgf8a, fgf10a, FGF22, FGF2(143-288), FGF5-1, FGF17-1, fgf18a, GalNAc-T178-FGF23(25-251)
  GalNAc-T178-FGF23(25-251): with O-(N-acetylamino)galactosyl-L-threonine at 178
  FGFRL1 dimer = complex of 2 fgfrl1a
  FGFRL1-binding FGFs:FGFRL1 dimer = complex of HS, FGFRL1 dimer, 2 FGFRL1-binding FGFs
References, PMID: 23112089, 24026051, 18061161, 19715689, 11418238, 21616146, 19920134, 22432025, 23640895

2. FGFRL1 binds SPRED1/2
Inputs: SPRED1/2 dimer [cytosol] + FGFRL1 dimer [plasma membrane]
Outputs: FGFRL1 dimer:SPRED1/2 dimer [plasma membrane]
Where:
  SPRED1/2 dimer = any of SPRED1 dimer, SPRED2 dimer
  SPRED1 dimer = complex of 2 SPRED1
  SPRED2 dimer = complex of 2 SPRED2 (spred2b)
  FGFRL1 dimer:SPRED1/2 dimer = complex of SPRED1/2 dimer, FGFRL1 dimer
References, PMID: 22802525, 21616146

Genes (13): fgf10a, fgf17, fgf18a, fgf2, fgf22, fgf23, fgf3, fgf4, fgf5, fgf8a, fgfrl1a, spred1, spred2b

Name of the pathway: FGFRL1 modulation of FGFR1 signaling
Reactome R-DRE-5658623

Parent pathway: Signaling by FGFR1

References, PMID: 23112089, 21080029